Pathway: Polyketide sugar unit biosynthesis - Clostridium isatidis
KEGG pathway cia00523
Organism: Clostridium isatidis (Prokaryotes > Bacteria > Clostridia > Clostridium)
Projected from a reference pathway through KEGG orthologs, so not all of it need apply to this organism.
Class: Metabolism > Metabolism of terpenoids and polyketides

## dTDP-L-Rha biosynthesis, Glc-1P => dTDP-L-Rha (module M00793, complete in this genome)
1) D-Glucose 1-phosphate => dTDP-glucose. dTTP + D-Glucose 1-phosphate <=> Diphosphate + dTDP-glucose (R02328, EC 2.7.7.24). Catalysed by glucose-1-phosphate thymidylyltransferase: BEN51_02815.
2) dTDP-glucose => dTDP-4-oxo-6-deoxy-D-glucose. dTDP-glucose <=> dTDP-4-oxo-6-deoxy-D-glucose + H2O (R06513, EC 4.2.1.46). Catalysed by dTDP-glucose 4,6-dehydratase: BEN51_02905.
3) dTDP-4-oxo-6-deoxy-D-glucose <=> dTDP-4-dehydro-beta-L-rhamnose (R06514, EC 5.1.3.13). Catalysed by dTDP-4-dehydrorhamnose 3,5-epimerase: BEN51_02890, BEN51_12540.
4) dTDP-4-dehydro-beta-L-rhamnose => dTDP-L-rhamnose. dTDP-L-rhamnose + NADP+ <=> dTDP-4-dehydro-beta-L-rhamnose + NADPH + H+ (R02777, EC 1.1.1.133). Catalysed by dTDP-4-dehydrorhamnose reductase: BEN51_02900, BEN51_06345.

## Modules complete in this genome
dTDP-L-Rha biosynthesis, Glc-1P => dTDP-L-Rha (M00793)
